MapMan bin: Secondary metabolism > phenolics > flavonoid biosynthesis > flavanones
Species: Cardamine hirsuta
Database: MapMan bin assignment (PLAZA 5.0)
Identifier: 9.2.2.3
Parent bin: Secondary metabolism > phenolics > flavonoid biosynthesis
Child terms with annotated genes: Secondary metabolism > phenolics > flavonoid biosynthesis > flavanones > chalcone isomerase (4)

Secondary metabolism > phenolics > flavonoid biosynthesis > flavanones > chalcone isomerase (4):
CARHR207960 CARHR165150 CARHR165140 CARHR281510
